Pathway: Non-homologous end-joining - Heliomicrobium modesticaldum
KEGG pathway hmo03450
Organism: Heliomicrobium modesticaldum (Prokaryotes > Bacteria > Clostridia > Heliomicrobium)
Genes are placed on KEGG's reference pathway by orthology. The organism may not use every step.
Class: Genetic Information Processing > Replication and repair

Nonhomologous end joining (NHEJ) eliminates DNA double-strand breaks (DSBs) by direct ligation. NHEJ involves binding of the KU heterodimer to double-stranded DNA ends, recruitment of DNA-PKcs (MRX complex in yeast), processing of ends, and recruitment of the DNA ligase IV (LIG4)-XRCC4 complex, which brings about ligation. A recent study shows that bacteria accomplish NHEJ using just two proteins (Ku and DNA ligase), whereas eukaryotes require many factors. NHEJ repairs DSBs at all stages of the cell cycle, bringing about the ligation of two DNA DSBs without the need for sequence homology, and so is error-prone.

Genes
* HM1_3135: Ku domain protein [K10979]
* HM1_3130: conserved domain protein [K01971; EC 6.5.1.1]
